24-epi-campesterol, fucosterol, and clionasterol biosynthesis (diatoms) in Undaria pinnatifida
Subsystem of phaeogem Undaria pinnatifida, a genome-scale metabolic model of Undaria pinnatifida. It holds 8 reactions and 10 genes.

- cycloeucalenol → obtusifoliol in the cytosol. Cycloeucalenol lyase (cyclopropane-decyclizing), encoded by UNPIN0042CG0230.
- obtusifoliol + 3 dioxygen + 3 a reduced [NADPH-hemoprotein reductase] → 4α-methyl-5α-ergosta-8,14,24(28)-trien-3β-ol + formate + 4 H2O + 3 an oxidized [NADPH-hemoprotein reductase] + H+ in the cytosol. sterol,NADPH:oxygen oxidoreductase (14-methyl cleaving), encoded by UNPIN0136CG0250.
- 4α-methyl-5α-ergosta-8,14,24(28)-trien-3β-ol + NADPH + H+ → 4α-methylfecosterol + NADP+ in the cytosol. 4α-methyl-5α-ergosta-8,14,24(28)-trien-3β-ol Δ14 reductase, encoded by UNPIN0125CG0290.
- isoavenasterol + 2 a ferrocytochrome b5 + dioxygen + 2 H+ → 5-dehydroisoavenasterol + 2 a ferricytochrome b5 + 2 H2O in the cytosol. RXN-22206, encoded by (UNPIN0284CG0130) or (UNPIN0088CG0370).
- 5-dehydroisoavenasterol + NADPH + H+ → fucosterol + NADP+ in the cytosol. RXN-22198, encoded by (UNPIN0485CG0120 and UNPIN0485CG0130) or (UNPIN0544CG0040) or (UNPIN0485CG0120) or (UNPIN0485CG0130).
- S-adenosyl-L-methionine + cycloartenol → H+ + S-adenosyl-L-homocysteine + 24-methylenecycloartanol in the cytosol. rxn07312, encoded by (UNPIN1377CG0030) or (UNPIN0021CG0430).
- episterol + dioxygen + 2 a ferrocytochrome b5 + 2 H+ → 2 H2O + 2 a ferricytochrome b5 + ergosta-5,7,24(28)-trien-3β-ol in the cytosol. C-5 sterol desaturase, encoded by (UNPIN0088CG0370) or (UNPIN0284CG0130).
- ergosta-5,7,24(28)-trien-3β-ol + NADPH + H+ → chalinasterol + NADP+ in the cytosol. RXN-707, encoded by (UNPIN0485CG0120 and UNPIN0485CG0130) or (UNPIN0544CG0040) or (UNPIN0485CG0120) or (UNPIN0485CG0130).

Genes: UNPIN0136CG0250, UNPIN0042CG0230, UNPIN0485CG0120, UNPIN0485CG0130, UNPIN0544CG0040, UNPIN0284CG0130, UNPIN0088CG0370, UNPIN1377CG0030, UNPIN0021CG0430, UNPIN0125CG0290